Organism: Duganella flavida. Proteins placed by automatic annotation (unreviewed entries).

Member: phosphogluconate dehydratase (EC 4.2.1.12). Genes: edd (GTP46_21495, A0A6L8KG33)
  6-phospho-D-gluconate = 2-dehydro-3-deoxy-6-phospho-D-gluconate + H2O [RHEA:17277]

Pathway: Entner-Doudoroff pathway (carbohydrate metabolism) in Duganella flavida.
